A KEGG organism pathway
Organism: Granulibacter bethesdensis NIH3.1 (Prokaryotes > Bacteria > Alphaproteobacteria > Granulibacter)
Derived from the reference map by orthology, which does not show that the pathway is active here.

Reactions
  5-Fluoromuconolactone => 2-Maleylacetate. 5-Fluoromuconolactone + H2O <=> 2-Maleylacetate + Hydrofluoric acid (R08120, EC 3.1.1.45). Catalysed by carboxymethylenebutenolidase: GbCGDNIH3_1367.
  4-Fluoromuconolactone => 2-Maleylacetate. 4-Fluoromuconolactone + H2O <=> 2-Maleylacetate + Hydrofluoric acid (R08121, EC 3.1.1.45). Catalysed by carboxymethylenebutenolidase: GbCGDNIH3_1367.

This pathway is Fluorobenzoate degradation - Granulibacter bethesdensis NIH3.1.
KEGG pathway gbc00364
Class: Metabolism > Xenobiotics biodegradation and metabolism
